A KEGG organism pathway
Organism: Chryseoglobus sp. 28M-23 (Prokaryotes > Bacteria > Actinomycetota > Microcella)
Genes are placed on KEGG's reference pathway by orthology. The organism may not use every step.
Only part of this genome's gene assignments is listed here.

Reaction sequence 1
1. Pyruvate => (S)-2-Acetolactate. (S)-2-Acetolactate + CO2 <=> 2 Pyruvate (R00226, EC 2.2.1.6). Catalysed by acetolactate synthase I/II/III large subunit: IE160_03525; acetolactate synthase I/III small subunit: ilvN (IE160_03530).
2. (S)-2-Acetolactate <=> 3-Hydroxy-3-methyl-2-oxobutanoic acid (R05071, EC 1.1.1.86). Catalysed by ketol-acid reductoisomerase: ilvC (IE160_03535).
3. 3-Hydroxy-3-methyl-2-oxobutanoic acid <=> (R)-2,3-Dihydroxy-3-methylbutanoate. (R)-2,3-Dihydroxy-3-methylbutanoate + NADP+ <=> 3-Hydroxy-3-methyl-2-oxobutanoic acid + NADPH + H+ (R04440, EC 1.1.1.86). Catalysed by ketol-acid reductoisomerase: ilvC.
* Alternative to steps 2-3: (S)-2-Acetolactate => (R)-2,3-Dihydroxy-3-methylbutanoate. (R)-2,3-Dihydroxy-3-methylbutanoate + NADP+ <=> (S)-2-Acetolactate + NADPH + H+ (R04439, EC 1.1.1.86). Catalysed by ketol-acid reductoisomerase: ilvC.
4. (R)-2,3-Dihydroxy-3-methylbutanoate => 3-Methyl-2-oxobutanoic acid. (R)-2,3-Dihydroxy-3-methylbutanoate <=> 3-Methyl-2-oxobutanoic acid + H2O (R04441, EC 4.2.1.9). Catalysed by dihydroxy-acid dehydratase: ilvD (IE160_03520).
5. 3-Methyl-2-oxobutanoic acid => L-Valine. L-Valine + 2-Oxoglutarate <=> 3-Methyl-2-oxobutanoic acid + L-Glutamate (R01214, EC 2.6.1.42). Catalysed by branched-chain amino acid aminotransferase: IE160_03640.
6. New starting compound: 2-Oxobutanoate => (S)-2-Aceto-2-hydroxybutanoate. Pyruvate + 2-Oxobutanoate <=> (S)-2-Aceto-2-hydroxybutanoate + CO2 (R08648, EC 2.2.1.6). Catalysed by acetolactate synthase I/II/III large subunit: IE160_03525; acetolactate synthase I/III small subunit: ilvN.
7. (S)-2-Aceto-2-hydroxybutanoate <=> (R)-3-Hydroxy-3-methyl-2-oxopentanoate (R05069, EC 1.1.1.86). Catalysed by ketol-acid reductoisomerase: ilvC.
8. (R)-3-Hydroxy-3-methyl-2-oxopentanoate <=> (R)-2,3-Dihydroxy-3-methylpentanoate. (R)-2,3-Dihydroxy-3-methylpentanoate + NADP+ <=> (R)-3-Hydroxy-3-methyl-2-oxopentanoate + NADPH + H+ (R05068, EC 1.1.1.86). Catalysed by ketol-acid reductoisomerase: ilvC.
9. (R)-2,3-Dihydroxy-3-methylpentanoate => (S)-3-Methyl-2-oxopentanoic acid. (R)-2,3-Dihydroxy-3-methylpentanoate <=> (S)-3-Methyl-2-oxopentanoic acid + H2O (R05070, EC 4.2.1.9). Catalysed by dihydroxy-acid dehydratase: ilvD.
10. (S)-3-Methyl-2-oxopentanoic acid => L-Isoleucine. L-Isoleucine + 2-Oxoglutarate <=> (S)-3-Methyl-2-oxopentanoic acid + L-Glutamate (R02199, EC 2.6.1.42). Catalysed by branched-chain amino acid aminotransferase: IE160_03640.

Reaction sequence 2
1. 3-Methyl-2-oxobutanoic acid + Acetyl-CoA => alpha-Isopropylmalate. alpha-Isopropylmalate + CoA <=> Acetyl-CoA + 3-Methyl-2-oxobutanoic acid + H2O (R01213, EC 2.3.3.13). Catalysed by 2-isopropylmalate synthase: leuA (IE160_05345).
2. alpha-Isopropylmalate <=> (2R,3S)-3-Isopropylmalate. alpha-Isopropylmalate <=> 2-Isopropylmaleate + H2O (R03968, EC 4.2.1.33). Catalysed by 3-isopropylmalate/(R)-2-methylmalate dehydratase large subunit: leuC (IE160_03385); 3-isopropylmalate/(R)-2-methylmalate dehydratase small subunit: leuD (IE160_03390). Then: (2R,3S)-3-Isopropylmalate <=> 2-Isopropylmaleate + H2O (R04001, EC 4.2.1.33). Catalysed by 3-isopropylmalate/(R)-2-methylmalate dehydratase large subunit: leuC; 3-isopropylmalate/(R)-2-methylmalate dehydratase small subunit: leuD.
3. (2R,3S)-3-Isopropylmalate => 4-Methyl-2-oxopentanoate. (2R,3S)-3-Isopropylmalate + NAD+ <=> (2S)-2-Isopropyl-3-oxosuccinate + NADH + H+ (R04426, EC 1.1.1.85). Catalysed by 3-isopropylmalate dehydrogenase: IE160_03635. Then: 4-Methyl-2-oxopentanoate + CO2 <=> (2S)-2-Isopropyl-3-oxosuccinate (R01652). Non-enzymatic.

Reaction sequence 3 (genes listed for only part of it)
1. Pyruvate => (R)-2-Methylmalate. Reaction R07399.
2. (R)-2-Methylmalate => 2-Methylmaleate. (R)-2-Methylmalate <=> 2-Methylmaleate + H2O (R03896, EC 4.2.1.35). Catalysed by 3-isopropylmalate/(R)-2-methylmalate dehydratase large subunit: leuC; 3-isopropylmalate/(R)-2-methylmalate dehydratase small subunit: leuD.
3. 2-Methylmaleate => D-erythro-3-Methylmalate. 2-Methylmaleate + H2O <=> D-erythro-3-Methylmalate (R03898, EC 4.2.1.35). Catalysed by 3-isopropylmalate/(R)-2-methylmalate dehydratase large subunit: leuC; 3-isopropylmalate/(R)-2-methylmalate dehydratase small subunit: leuD.
4. D-erythro-3-Methylmalate => 2-Oxobutanoate. 2-Oxobutanoate + CO2 + NADH + H+ <=> D-erythro-3-Methylmalate + NAD+ (R00994, EC 1.1.1.85). Catalysed by 3-isopropylmalate dehydrogenase: IE160_03635.

Further reactions
* L-Threonine => 2-Oxobutanoate. L-Threonine <=> 2-Oxobutanoate + Ammonia (R00996, EC 4.3.1.19). Catalysed by threonine dehydratase: IE160_02820.
* 3-Methyl-2-oxobutanoic acid => L-Valine. L-Valine + H2O + NAD+ <=> 3-Methyl-2-oxobutanoic acid + Ammonia + NADH + H+ (R01434, EC 1.4.1.9). Catalysed by leucine dehydrogenase: IE160_02085.
* (S)-3-Methyl-2-oxopentanoic acid => L-Isoleucine. L-Isoleucine + NAD+ + H2O <=> (S)-3-Methyl-2-oxopentanoic acid + Ammonia + NADH + H+ (R02196, EC 1.4.1.9). Catalysed by leucine dehydrogenase: IE160_02085.
* L-Leucine <=> 4-Methyl-2-oxopentanoate. L-Leucine + H2O + NAD+ <=> 4-Methyl-2-oxopentanoate + Ammonia + NADH + H+ (R01088, EC 1.4.1.9). Catalysed by leucine dehydrogenase: IE160_02085.
* L-Leucine <=> 4-Methyl-2-oxopentanoate. L-Leucine + 2-Oxoglutarate <=> 4-Methyl-2-oxopentanoate + L-Glutamate (R01090, EC 2.6.1.42). Catalysed by branched-chain amino acid aminotransferase: IE160_03640.

Name of this pathway: Valine, leucine and isoleucine biosynthesis - Chryseoglobus sp. 28M-23
KEGG pathway chre00290
Class: Metabolism > Amino acid metabolism

Modules complete in this genome
* Valine/isoleucine biosynthesis, pyruvate => valine / 2-oxobutanoate => isoleucine (M00019)
* Isoleucine biosynthesis, threonine => 2-oxobutanoate => isoleucine (M00570)
* Leucine biosynthesis, 2-oxoisovalerate => 2-oxoisocaproate (M00432)
